Tricarboxylic acid cycle in Sphingomonas gilva

Class: Carbohydrate metabolism. Proteins placed by automatic annotation (unreviewed entries).

Sub-pathway: isocitrate from oxaloacetate
Step 1 of 2: citrate synthase (unknown stereospecificity) (EC 2.3.3.16); citrate (Si)-synthase (EC 2.3.3.1). Genes: D1610_16200 (A0A396RS50)
  oxaloacetate + acetyl-CoA + H2O = citrate + CoA + H(+) [RHEA:16845]
Step 2 of 2: aconitate hydratase (EC 4.2.1.3); 2-methylisocitrate dehydratase (EC 4.2.1.99). Genes: acnA (D1610_07210, A0A396S4A7)
  citrate = D-threo-isocitrate [RHEA:10336]
  (2S,3R)-3-hydroxybutane-1,2,3-tricarboxylate = 2-methyl-cis-aconitate + H2O [RHEA:17941]

Sub-pathway: succinate from succinyl-CoA (ligase route)
Step 1 of 1: succinate--CoA ligase (ADP-forming) (EC 6.2.1.5); succinate--CoA ligase (GDP-forming) (EC 6.2.1.4). Genes: sucD (D1610_07690, A0A396RQT3)
  succinate + ATP + CoA = succinyl-CoA + ADP + phosphate [RHEA:17661]
  GTP + succinate + CoA = succinyl-CoA + GDP + phosphate [RHEA:22120]
Step 1 of 1: succinate--CoA ligase (ADP-forming) (EC 6.2.1.5); succinate--CoA ligase (GDP-forming) (EC 6.2.1.4); malate--CoA ligase (EC 6.2.1.9). Genes: sucC (D1610_00905, A0A396RQ92)
  succinate + ATP + CoA = succinyl-CoA + ADP + phosphate [RHEA:17661]
  GTP + succinate + CoA = succinyl-CoA + GDP + phosphate [RHEA:22120]
  (S)-malate + ATP + CoA = (S)-malyl-CoA + ADP + phosphate [RHEA:26193]

Sub-pathway: fumarate from succinate (eukaryal route)
Step 1 of 1: succinate dehydrogenase (EC 1.3.5.1). Genes: D1610_05740 (A0A396RRP9), D1610_02295 (A0A396RWY4)
  a quinone + succinate = fumarate + a quinol [RHEA:40523]

Sub-pathway: (S)-malate from fumarate
Step 1 of 1: fumarate hydratase (EC 4.2.1.2). Genes: fumC (D1610_02565, A0A396RUB0)
  (S)-malate = fumarate + H2O [RHEA:12460]

Not placed at a step:
Other members. Genes: sdhD (D1610_05745, A0A396RUC3)
